Pathway: RNA degradation - Corynebacterium casei
KEGG pathway ccg03018
Organism: Corynebacterium casei (Prokaryotes > Bacteria > Actinomycetota > Corynebacterium)
Genes are placed on KEGG's reference pathway by orthology. The organism may not use every step.
Class: Genetic Information Processing > Folding, sorting and degradation

[Genes]
CCASEI_10975: ribonuclease E [K08300; EC 3.1.26.12]
eno (CCASEI_09675): enolase [K01689; EC 4.2.1.11]
CCASEI_06230: polynucleotide phosphorylase/polyadenylase [K00962; EC 2.7.7.8]
CCASEI_08865: ATP-dependent RNA helicase [K05592; EC 5.6.2.7]
CCASEI_08675: transcription termination factor Rho [K03628]
CCASEI_06260: hypothetical protein [K12574; EC 3.1.-.-]
dnaK (CCASEI_12955): molecular chaperone DnaK [K04043]
groEL (CCASEI_12655): chaperonin GroEL [K04077; EC 5.6.1.7]
groEL (CCASEI_03115): chaperonin GroEL [K04077; EC 5.6.1.7]
CCASEI_12645: polyphosphate kinase [K22468; EC 2.7.4.34]
CCASEI_14050: tRNA nucleotidyltransferase [K00970; EC 2.7.7.19]
